# Tp57577_TGAC_v2_gene17603 targets

Organism: Trifolium pratense
Source: PlantRegMap
Method: promoter motif matches that lie in conserved elements or pass the FunTFBS conservation filter

Targets with a functional binding site (FunTFBS) (52):
Tp57577_TGAC_v2_gene12296 Tp57577_TGAC_v2_gene12665 Tp57577_TGAC_v2_gene12699 Tp57577_TGAC_v2_gene12997 Tp57577_TGAC_v2_gene1305 Tp57577_TGAC_v2_gene13078 Tp57577_TGAC_v2_gene14095 Tp57577_TGAC_v2_gene14224 Tp57577_TGAC_v2_gene15943 Tp57577_TGAC_v2_gene16453 Tp57577_TGAC_v2_gene16696 Tp57577_TGAC_v2_gene17216 Tp57577_TGAC_v2_gene17297 Tp57577_TGAC_v2_gene17301 Tp57577_TGAC_v2_gene17887 Tp57577_TGAC_v2_gene17888 Tp57577_TGAC_v2_gene18223 Tp57577_TGAC_v2_gene18258 Tp57577_TGAC_v2_gene18511 Tp57577_TGAC_v2_gene19345 Tp57577_TGAC_v2_gene19570 Tp57577_TGAC_v2_gene21067 Tp57577_TGAC_v2_gene21182 Tp57577_TGAC_v2_gene22315 Tp57577_TGAC_v2_gene23550
Tp57577_TGAC_v2_gene24702 Tp57577_TGAC_v2_gene25406 Tp57577_TGAC_v2_gene25418 Tp57577_TGAC_v2_gene25529 Tp57577_TGAC_v2_gene26316 Tp57577_TGAC_v2_gene27014 Tp57577_TGAC_v2_gene27849 Tp57577_TGAC_v2_gene29394 Tp57577_TGAC_v2_gene30578 Tp57577_TGAC_v2_gene30709 Tp57577_TGAC_v2_gene31443 Tp57577_TGAC_v2_gene32467 Tp57577_TGAC_v2_gene32618 Tp57577_TGAC_v2_gene33960 Tp57577_TGAC_v2_gene34873 Tp57577_TGAC_v2_gene35508 Tp57577_TGAC_v2_gene36913 Tp57577_TGAC_v2_gene3734 Tp57577_TGAC_v2_gene38127 Tp57577_TGAC_v2_gene38464 Tp57577_TGAC_v2_gene38632 Tp57577_TGAC_v2_gene4924 Tp57577_TGAC_v2_gene5093 Tp57577_TGAC_v2_gene5295 Tp57577_TGAC_v2_gene5398
Tp57577_TGAC_v2_gene7662 Tp57577_TGAC_v2_gene8665

Targets with a motif in a conserved element (189):
Tp57577_TGAC_v2_gene10387, Tp57577_TGAC_v2_gene10581, Tp57577_TGAC_v2_gene11198, Tp57577_TGAC_v2_gene11591, Tp57577_TGAC_v2_gene11698, Tp57577_TGAC_v2_gene11916, Tp57577_TGAC_v2_gene12210, Tp57577_TGAC_v2_gene12224, Tp57577_TGAC_v2_gene12230, Tp57577_TGAC_v2_gene12237, Tp57577_TGAC_v2_gene12241, Tp57577_TGAC_v2_gene12524, Tp57577_TGAC_v2_gene12661, Tp57577_TGAC_v2_gene12687, Tp57577_TGAC_v2_gene12713, Tp57577_TGAC_v2_gene12963, Tp57577_TGAC_v2_gene1299, Tp57577_TGAC_v2_gene13007, Tp57577_TGAC_v2_gene13178, Tp57577_TGAC_v2_gene13329, Tp57577_TGAC_v2_gene13332, Tp57577_TGAC_v2_gene13380, Tp57577_TGAC_v2_gene13460, Tp57577_TGAC_v2_gene13497, Tp57577_TGAC_v2_gene13501,
Tp57577_TGAC_v2_gene13847, Tp57577_TGAC_v2_gene14144, Tp57577_TGAC_v2_gene14248, Tp57577_TGAC_v2_gene14987, Tp57577_TGAC_v2_gene1509, Tp57577_TGAC_v2_gene15166, Tp57577_TGAC_v2_gene1519, Tp57577_TGAC_v2_gene15317, Tp57577_TGAC_v2_gene15341, Tp57577_TGAC_v2_gene15516, Tp57577_TGAC_v2_gene15541, Tp57577_TGAC_v2_gene15635, Tp57577_TGAC_v2_gene16138, Tp57577_TGAC_v2_gene16519, Tp57577_TGAC_v2_gene16521, Tp57577_TGAC_v2_gene16583, Tp57577_TGAC_v2_gene16940, Tp57577_TGAC_v2_gene17583, Tp57577_TGAC_v2_gene18190, Tp57577_TGAC_v2_gene18265, Tp57577_TGAC_v2_gene1861, Tp57577_TGAC_v2_gene18624, Tp57577_TGAC_v2_gene18739, Tp57577_TGAC_v2_gene18751, Tp57577_TGAC_v2_gene19206,
Tp57577_TGAC_v2_gene19276, Tp57577_TGAC_v2_gene19325, Tp57577_TGAC_v2_gene19396, Tp57577_TGAC_v2_gene19404, Tp57577_TGAC_v2_gene19410, Tp57577_TGAC_v2_gene19422, Tp57577_TGAC_v2_gene19513, Tp57577_TGAC_v2_gene19666, Tp57577_TGAC_v2_gene19831, Tp57577_TGAC_v2_gene19915, Tp57577_TGAC_v2_gene19926, Tp57577_TGAC_v2_gene20077, Tp57577_TGAC_v2_gene20692, Tp57577_TGAC_v2_gene21108, Tp57577_TGAC_v2_gene21133, Tp57577_TGAC_v2_gene21605, Tp57577_TGAC_v2_gene21747, Tp57577_TGAC_v2_gene22327, Tp57577_TGAC_v2_gene22545, Tp57577_TGAC_v2_gene23190, Tp57577_TGAC_v2_gene23303, Tp57577_TGAC_v2_gene23458, Tp57577_TGAC_v2_gene23635, Tp57577_TGAC_v2_gene23671, Tp57577_TGAC_v2_gene23879,
Tp57577_TGAC_v2_gene24085, Tp57577_TGAC_v2_gene25073, Tp57577_TGAC_v2_gene25288, Tp57577_TGAC_v2_gene25292, Tp57577_TGAC_v2_gene25321, Tp57577_TGAC_v2_gene25615, Tp57577_TGAC_v2_gene25649, Tp57577_TGAC_v2_gene25951, Tp57577_TGAC_v2_gene2606, Tp57577_TGAC_v2_gene26069, Tp57577_TGAC_v2_gene26279, Tp57577_TGAC_v2_gene26354, Tp57577_TGAC_v2_gene26772, Tp57577_TGAC_v2_gene26876, Tp57577_TGAC_v2_gene26900, Tp57577_TGAC_v2_gene26975, Tp57577_TGAC_v2_gene27508, Tp57577_TGAC_v2_gene27759, Tp57577_TGAC_v2_gene2785, Tp57577_TGAC_v2_gene27855, Tp57577_TGAC_v2_gene27904, Tp57577_TGAC_v2_gene28692, Tp57577_TGAC_v2_gene28700, Tp57577_TGAC_v2_gene28762, Tp57577_TGAC_v2_gene2907,
Tp57577_TGAC_v2_gene30272, Tp57577_TGAC_v2_gene30574, Tp57577_TGAC_v2_gene3081, Tp57577_TGAC_v2_gene31244, Tp57577_TGAC_v2_gene31382, Tp57577_TGAC_v2_gene31780, Tp57577_TGAC_v2_gene3192, Tp57577_TGAC_v2_gene32218, Tp57577_TGAC_v2_gene3255, Tp57577_TGAC_v2_gene32636, Tp57577_TGAC_v2_gene32828, Tp57577_TGAC_v2_gene32896, Tp57577_TGAC_v2_gene33051, Tp57577_TGAC_v2_gene33165, Tp57577_TGAC_v2_gene33255, Tp57577_TGAC_v2_gene33712, Tp57577_TGAC_v2_gene33830, Tp57577_TGAC_v2_gene34305, Tp57577_TGAC_v2_gene34349, Tp57577_TGAC_v2_gene34714, Tp57577_TGAC_v2_gene34731, Tp57577_TGAC_v2_gene34848, Tp57577_TGAC_v2_gene34915, Tp57577_TGAC_v2_gene35364, Tp57577_TGAC_v2_gene35493,
Tp57577_TGAC_v2_gene35518, Tp57577_TGAC_v2_gene35730, Tp57577_TGAC_v2_gene35976, Tp57577_TGAC_v2_gene36570, Tp57577_TGAC_v2_gene36696, Tp57577_TGAC_v2_gene36863, Tp57577_TGAC_v2_gene36928, Tp57577_TGAC_v2_gene36993, Tp57577_TGAC_v2_gene37102, Tp57577_TGAC_v2_gene37136, Tp57577_TGAC_v2_gene37168, Tp57577_TGAC_v2_gene37194, Tp57577_TGAC_v2_gene37316, Tp57577_TGAC_v2_gene3746, Tp57577_TGAC_v2_gene37567, Tp57577_TGAC_v2_gene37569, Tp57577_TGAC_v2_gene37634, Tp57577_TGAC_v2_gene38103, Tp57577_TGAC_v2_gene38167, Tp57577_TGAC_v2_gene38253, Tp57577_TGAC_v2_gene38582, Tp57577_TGAC_v2_gene38602, Tp57577_TGAC_v2_gene38702, Tp57577_TGAC_v2_gene38891, Tp57577_TGAC_v2_gene39001,
Tp57577_TGAC_v2_gene39011, Tp57577_TGAC_v2_gene39478, Tp57577_TGAC_v2_gene39717, Tp57577_TGAC_v2_gene4099, Tp57577_TGAC_v2_gene4140, Tp57577_TGAC_v2_gene4501, Tp57577_TGAC_v2_gene4944, Tp57577_TGAC_v2_gene5432, Tp57577_TGAC_v2_gene5454, Tp57577_TGAC_v2_gene5465, Tp57577_TGAC_v2_gene5649, Tp57577_TGAC_v2_gene5746, Tp57577_TGAC_v2_gene5925, Tp57577_TGAC_v2_gene5961, Tp57577_TGAC_v2_gene6117, Tp57577_TGAC_v2_gene6199, Tp57577_TGAC_v2_gene6450, Tp57577_TGAC_v2_gene6476, Tp57577_TGAC_v2_gene6490, Tp57577_TGAC_v2_gene6531, Tp57577_TGAC_v2_gene6564, Tp57577_TGAC_v2_gene6707, Tp57577_TGAC_v2_gene6725, Tp57577_TGAC_v2_gene6731, Tp57577_TGAC_v2_gene6751,
Tp57577_TGAC_v2_gene6867, Tp57577_TGAC_v2_gene7916, Tp57577_TGAC_v2_gene7990, Tp57577_TGAC_v2_gene8038, Tp57577_TGAC_v2_gene8228, Tp57577_TGAC_v2_gene8338, Tp57577_TGAC_v2_gene8499, Tp57577_TGAC_v2_gene8528, Tp57577_TGAC_v2_gene8532, Tp57577_TGAC_v2_gene8631, Tp57577_TGAC_v2_gene8881, Tp57577_TGAC_v2_gene9142, Tp57577_TGAC_v2_gene9448, Tp57577_TGAC_v2_gene9936
